N-acetylneuraminate degradation in Pasteurella bettyae CCUG 2042

Class: Amino-sugar metabolism. Proteins placed by automatic annotation (unreviewed entries).

Sub-pathway: D-fructose 6-phosphate from N-acetylneuraminate
Step 1 of 5: N-acetylneuraminate lyase (EC 4.1.3.3). Genes: nanA (HMPREF1052_1094, I3DJB7)
  aceneuramate = aldehydo-N-acetyl-D-mannosamine + pyruvate [RHEA:23296]
Step 2 of 5: N-acylmannosamine kinase (EC 2.7.1.60). Genes: nanK (HMPREF1052_1092, I3DJE5)
  an N-acyl-D-mannosamine + ATP = an N-acyl-D-mannosamine 6-phosphate + ADP + H(+) [RHEA:23832]
Step 3 of 5: N-acylglucosamine-6-phosphate 2-epimerase (EC 5.1.3.9). Genes: nanE (HMPREF1052_1091, I3DJG6)
  an N-acyl-D-glucosamine 6-phosphate = an N-acyl-D-mannosamine 6-phosphate [RHEA:23932]
Step 5 of 5: glucosamine-6-phosphate deaminase (EC 3.5.99.6). Genes: nagB (HMPREF1052_1095, I3DJH7)
  alpha-D-glucosamine 6-phosphate + H2O = beta-D-fructose 6-phosphate + NH4(+) [RHEA:12172]
